Amino sugar and nucleotide sugar metabolism - Thrips palmi (melon thrips)
KEGG pathway tpal00520
Organism: Thrips palmi (melon thrips) (Eukaryotes > Animals > Insects > other Insecta)
Derived from the reference map by orthology, which does not show that the pathway is active here.
Class: Metabolism > Carbohydrate metabolism

UDP-GlcNAc biosynthesis, eukaryotes, Fru-6P => UDP-GlcNAc (module M00892, complete in this genome):
(1) D-Fructose 6-phosphate => D-Glucosamine 6-phosphate. L-Glutamine + D-Fructose 6-phosphate <=> L-Glutamate + D-Glucosamine 6-phosphate (R00768, EC 2.6.1.16). Catalysed by glutamine---fructose-6-phosphate transaminase (isomerizing): 117643869.
(2) D-Glucosamine 6-phosphate => N-Acetyl-D-glucosamine 6-phosphate. Acetyl-CoA + D-Glucosamine 6-phosphate <=> CoA + N-Acetyl-D-glucosamine 6-phosphate (R02058, EC 2.3.1.4). Catalysed by glucosamine-phosphate N-acetyltransferase: Gnpnat (117650727).
(3) N-Acetyl-D-glucosamine 6-phosphate <=> N-Acetyl-alpha-D-glucosamine 1-phosphate (R08193, EC 5.4.2.3). Catalysed by phosphoacetylglucosamine mutase: nst (117653490).
(4) N-Acetyl-alpha-D-glucosamine 1-phosphate => UDP-N-acetyl-alpha-D-glucosamine. UTP + N-Acetyl-alpha-D-glucosamine 1-phosphate <=> Diphosphate + UDP-N-acetyl-alpha-D-glucosamine (R00416, EC 2.7.7.23). Catalysed by UDP-N-acetylglucosamine/UDP-N-acetylgalactosamine diphosphorylase: mmy (117652452), 117642284.

UDP-Glc biosynthesis, Glc => UDP-Glc (module M00549, complete in this genome):
(1) alpha-D-Glucose => alpha-D-Glucose 6-phosphate. ATP + alpha-D-Glucose <=> ADP + alpha-D-Glucose 6-phosphate (R01786, EC 2.7.1.1). Catalysed by hexokinase: Hex-A (117646719), 117647074.
(2) alpha-D-Glucose 6-phosphate <=> D-Glucose 1-phosphate. D-Glucose 1-phosphate <=> alpha-D-Glucose 6-phosphate (R00959, EC 5.4.2.2). Catalysed by phosphoglucomutase: Pgm1 (117640545); phosphoglucomutase / phosphopentomutase: Pgm2a (117653785).
(3) D-Glucose 1-phosphate <=> UDP-glucose. UTP + D-Glucose 1-phosphate <=> Diphosphate + UDP-glucose (R00289, EC 2.7.7.9). Catalysed by UTP--glucose-1-phosphate uridylyltransferase: 117641449, UGP (117649767).

GDP-Man biosynthesis, Man => GDP-Man (module M01015, complete in this genome):
(1) D-Mannose => D-Mannose 6-phosphate. ATP + D-Mannose <=> ADP + D-Mannose 6-phosphate (R01326, EC 2.7.1.1). Catalysed by hexokinase: Hex-A, 117647074.
(2) D-Mannose 6-phosphate <=> D-Mannose 1-phosphate (R01818, EC 5.4.2.8). Catalysed by phosphomannomutase: Pmm2 (117649678).
(3) D-Mannose 1-phosphate <=> GDP-mannose. GTP + D-Mannose 1-phosphate <=> Diphosphate + GDP-mannose (R00885, EC 2.7.7.13). Catalysed by mannose-1-phosphate guanylyltransferase: Gmppa (117654332), Gmppb (117641795).

UDP-Gal biosynthesis, Gal => UDP-Gal (module M00554, complete in this genome):
(1) alpha-D-Galactose => alpha-D-Galactose 1-phosphate. ATP + alpha-D-Galactose <=> ADP + alpha-D-Galactose 1-phosphate (R01092, EC 2.7.1.6). Catalysed by galactokinase: 117649844.
(2) alpha-D-Galactose 1-phosphate <=> UDP-alpha-D-galactose. UDP-glucose + alpha-D-Galactose 1-phosphate <=> D-Glucose 1-phosphate + UDP-alpha-D-galactose (R00955, EC 2.7.7.12). Catalysed by UDPglucose--hexose-1-phosphate uridylyltransferase: Galt (117652268).

UDP-Xyl/L-Ara biosynthesis, UDP-Glc => UDP-Xyl => UDP-L-Ala (module M00997, partly present):
(1) UDP-glucose => UDP-glucuronate. UDP-glucose + H2O + 2 NAD+ <=> UDP-glucuronate + 2 NADH + 2 H+ (R00286, EC 1.1.1.22). Catalysed by UDPglucose 6-dehydrogenase: sgl (117640724), 117644858.
(2) UDP-glucuronate => UDP-D-xylose. UDP-glucuronate <=> UDP-D-xylose + CO2 (R01384, EC 4.1.1.35). Catalysed by UDP-glucuronate decarboxylase: Uxs (117640247).
(3) UDP-D-xylose <=> UDP-L-arabinose. Reaction R01473. No gene is listed for this step.

Further reactions:
N-Acetyl-alpha-D-galactosamine 1-phosphate <=> UDP-N-acetyl-D-galactosamine. UTP + N-Acetyl-alpha-D-galactosamine 1-phosphate <=> Diphosphate + UDP-N-acetyl-D-galactosamine (R10183, EC 2.7.7.83). Catalysed by UDP-N-acetylglucosamine/UDP-N-acetylgalactosamine diphosphorylase: mmy, 117642284.
N-Acetyl-D-glucosamine => N-Acetyl-D-glucosamine 6-phosphate. ATP + N-Acetyl-D-glucosamine <=> ADP + N-Acetyl-D-glucosamine 6-phosphate (R01201, EC 2.7.1.59). Catalysed by N-acetylglucosamine kinase: 117653947.
D-Fructose 6-phosphate <=> D-Mannose 6-phosphate. D-Mannose 6-phosphate <=> D-Fructose 6-phosphate (R00772, EC 5.3.1.8). Catalysed by mannose-6-phosphate isomerase: Mpi (117650568).
UDP-glucose <=> UDP-alpha-D-galactose (R00291, EC 5.1.3.2). Catalysed by UDP-glucose 4-epimerase: 117646595, 117643083.
D-Glucosamine 6-phosphate => D-Fructose 6-phosphate. D-Glucosamine 6-phosphate + H2O <=> D-Fructose 6-phosphate + Ammonia (R00765, EC 3.5.99.6). Catalysed by glucosamine-6-phosphate deaminase: Oscillin (117644577).
UDP-N-acetyl-alpha-D-glucosamine => Chitin. UDP-N-acetyl-alpha-D-glucosamine + Chitin <=> UDP + Chitin (R02335, EC 2.4.1.16). Catalysed by chitin synthase: kkv (117639323).
Chitin => N-Acetyl-D-glucosamine. Chitin + H2O <=> N-Acetyl-D-glucosamine + Chitin (R01206, EC 3.2.1.14). Catalysed by chitinase: 117652293, 117648224, 117643906, Cht7 (117649509), Cht6 (117644327), 117650598.
N-Acetyl-D-glucosamine 6-phosphate => D-Glucosamine 6-phosphate. N-Acetyl-D-glucosamine 6-phosphate + H2O <=> D-Glucosamine 6-phosphate + Acetate (R02059, EC 3.5.1.25). Catalysed by N-acetylglucosamine-6-phosphate deacetylase: 117644402.
D-Glucosamine => D-Glucosamine 6-phosphate. ATP + D-Glucosamine <=> ADP + D-Glucosamine 6-phosphate (R01961, EC 2.7.1.1). Catalysed by hexokinase: Hex-A, 117647074.
Chitin => Chitobiose. Chitin + H2O <=> Chitobiose + Chitin (R02334, EC 3.2.1.14). Catalysed by chitinase: 117652293, 117648224, 117643906, Cht7, Cht6, 117650598.
Chitobiose => N-Acetyl-D-glucosamine. Chitobiose + H2O <=> 2 N-Acetyl-D-glucosamine (R00022, EC 3.2.1.52). Catalysed by hexosaminidase: Hexo1 (117639995), 117641338, 117641840, 117643024.
alpha-D-Glucose 6-phosphate <=> beta-D-Fructose 6-phosphate (R02740, EC 5.3.1.9). Catalysed by glucose-6-phosphate isomerase: Pgi (117646592).
alpha-D-Glucose 6-phosphate <=> D-Fructose 6-phosphate (R13199, EC 5.3.1.9). Catalysed by glucose-6-phosphate isomerase: Pgi.
GDP-L-fucose <=> GDP-4-dehydro-6-deoxy-D-mannose. GDP-L-fucose + NADP+ <=> GDP-4-dehydro-6-deoxy-D-mannose + NADPH + H+ (R05692, EC 1.1.1.271). Catalysed by GDP-L-fucose synthase: Gmer (117641403).
D-Fructose => D-Fructose 6-phosphate. ATP + D-Fructose <=> ADP + D-Fructose 6-phosphate (R00760, EC 2.7.1.1). Catalysed by hexokinase: Hex-A, 117647074.
N-Acetyl-D-galactosamine => N-Acetyl-alpha-D-galactosamine 1-phosphate. N-Acetyl-D-galactosamine + ATP <=> N-Acetyl-alpha-D-galactosamine 1-phosphate + ADP (R08967, EC 2.7.1.157). Catalysed by N-acetylgalactosamine kinase: Galk (117653437).

Other genes on the map:
NANS (117647422): sialic acid synthase [K05304; EC 2.5.1.56, 2.5.1.57, 2.5.1.132]
117640423: N-acylneuraminate-9-phosphatase [K01097; EC 3.1.3.29]
117648032: N-acetylneuraminate lyase-like [K01639; EC 4.1.3.3]
Csas (117649570): N-acylneuraminate cytidylyltransferase [K21749; EC 2.7.7.43, 2.7.7.92]
117640822: NADH-cytochrome b5 reductase 2-like [K00326; EC 1.6.2.2]
117654449: cytochrome b5 reductase 4 [K00326; EC 1.6.2.2]
117641615: NADH-cytochrome b5 reductase-like [K00326; EC 1.6.2.2]
117644275: NADH-cytochrome b5 reductase 3 isoform X1 [K00326; EC 1.6.2.2]
Gmd (117639845): GDP-mannose 4,6 dehydratase [K01711; EC 4.2.1.47]

Compounds on the reference map, across all species:
UDP-glucose; D-Glucose; UDP-N-acetyl-alpha-D-glucosamine; UDP-alpha-D-galactose; D-Fructose 6-phosphate; D-Fructose; GDP-mannose; D-Glucose 1-phosphate; CMP-N-acetylneuraminate; N-Acetyl-D-glucosamine; D-Mannose; UDP-glucuronate; D-Xylose; UDP-D-xylose; D-Glucuronate; UDP-N-acetyl-D-galactosamine; D-Arabinose; L-Arabinose; alpha-D-Glucose; N-Acetylneuraminate; D-Mannose 6-phosphate; GDP-L-fucose; D-Glucosamine; D-Galacturonate; D-Glucosamine 6-phosphate; N-Acetyl-D-glucosamine 6-phosphate; GDP-glucose; alpha-D-Galactose 1-phosphate; Chitin; ADP-glucose; CDP-glucose; UDP-D-galacturonate; D-Mannose 1-phosphate; N-Acetyl-D-mannosamine; alpha-D-Glucose 6-phosphate; Pectin; Chitosan; UDP-L-arabinose; GDP-D-mannuronate; alpha-D-Galactose; Ferricytochrome b5; Ferrocytochrome b5; L-Fucose; UDP-N-acetylmuramate; N-Acetyl-D-galactosamine; UDP-N-acetyl-D-mannosamine; CDP-4-dehydro-6-deoxy-D-glucose; GDP-4-dehydro-6-deoxy-D-mannose; UDP-apiose; Chitobiose; CDP-abequose; UDP-L-rhamnose; GDP-L-galactose; 1,4-beta-D-Xylan; Arabinan; N-Acetylmuramate; GDP-6-deoxy-D-talose; L-Fucose 1-phosphate; GDP-6-deoxy-D-mannose; N-Glycoloyl-neuraminate; CDP-3,6-dideoxy-D-glucose; CDP-3,6-dideoxy-D-mannose; CMP-N-glycoloylneuraminate; UDP-alpha-D-galactofuranose; beta-L-Arabinose 1-phosphate; 1-Phospho-alpha-D-galacturonate; UDP-4-dehydro-6-deoxy-D-glucose; N-Acetyl-D-mannosamine 6-phosphate; CDP-4-dehydro-3,6-dideoxy-D-glucose; N-Acetyl-alpha-D-glucosamine 1-phosphate; UDP-N-acetyl-2-amino-2-deoxy-D-glucuronate; UDP-2-acetamido-4-dehydro-2,6-dideoxyglucose; UDP-2-acetamido-4-amino-2,4,6-trideoxy-alpha-D-glucose; UDP-N-acetyl-3-(1-carboxyvinyl)-D-glucosamine; D-Glucuronate 1-phosphate; D-Glucosaminide; alpha-D-Glucosamine 1-phosphate; UDP-N-acetyl-D-mannosaminouronate; N-Acetylneuraminate 9-phosphate; D-Galactosamine 6-phosphate; UDP-6-sulfoquinovose; UDP-N-acetyl-D-galactosaminuronic acid; GDP-L-gulose; UDP-L-Ara4N; UDP-L-Ara4FN; UDP-L-Ara4O; Undecaprenyl phosphate alpha-L-Ara4FN; Undecaprenyl phosphate alpha-L-Ara4N; alpha-D-Arabinopyranose 1-phosphate; N-Acetylmuramic acid 6-phosphate; GDP-D-arabinopyranose; CDP-4-dehydro-3,6-dideoxy-D-glucose epimer; CDP-ascarylose; UDP-4-keto-rhamnose; N-Acetyl-alpha-D-galactosamine 1-phosphate; UDP-L-arabinofuranose; UDP-2,3-diacetamido-2,3-dideoxy-alpha-D-glucuronate; UDP-2,3-diacetamido-2,3-dideoxy-alpha-D-mannuronate; 1,6-Anhydro-N-acetyl-beta-muramate; UDP-2-acetamido-2,6-dideoxy-beta-L-arabino-hexos-4-ulose; UDP-4-amino-4,6-dideoxy-N-acetyl-beta-L-altrosamine; UDP-2,4-bis(acetamido)-2,4,6-trideoxy-beta-L-altropyranose; 2,4-Bis(acetamido)-2,4,6-trideoxy-beta-L-altropyranose; Pseudaminic acid; CMP-pseudaminic acid; UDP-N,N'-diacetylbacillosamine; UDP-2-acetamido-3-amino-2,3-dideoxy-alpha-D-glucuronate; UDP-2-acetamido-2-deoxy-alpha-D-ribo-hex-3-uluronate; N,N'-Diacetyllegionaminate; CMP-N,N'-diacetyllegionaminate; 2,4-Diacetamido-2,4,6-trideoxy-D-mannopyranose; GDP-4-amino-4,6-dideoxy-alpha-D-mannose; GDP-4-acetamido-4,6-dideoxy-alpha-D-mannose; 3-Deoxy-D-glycero-D-galacto-non-2-ulopyranosonate; N-Acetylmuramic acid alpha-1-phosphate; 3-Deoxy-D-glycero-D-galacto-non-2-ulopyranosonate 9-phosphate; CMP-3-deoxy-D-glycero-D-galacto-non-2-ulopyranosonate; alpha-D-Galactosamine 1-phosphate

Modules complete in this genome:
UDP-Glc biosynthesis, Glc => UDP-Glc (M00549)
UDP-Gal biosynthesis, Gal => UDP-Gal (M00554)
UDP-GlcNAc biosynthesis, eukaryotes, Fru-6P => UDP-GlcNAc (M00892)
UDP-GlcNAc biosynthesis, GlcNAc => UDP-GlcNAc (M01003)
GDP-Man biosynthesis, Man => GDP-Man (M01015)
GDP-Man biosynthesis, Fru-6P => GDP-Man (M01000)

Related pathways:
Glycolysis / Gluconeogenesis; Pentose and glucuronate interconversions; Fructose and mannose metabolism; Galactose metabolism; Ascorbate and aldarate metabolism; Starch and sucrose metabolism; N-Glycan biosynthesis
